Organism: Thellungiella parvula
Source: PlantRegMap
Method: promoter scan with the factor's binding motif, no further support

Genes with the motif in their promoter (199):
Tp7g00280, Tp5g26970, Tp3g06940, Tp2g30470, Tp7g05300, Tp6g03060, Tp1g17630, Tp4g27930, Tp1g19920, Tp1g27630, Tp6g29820, Tp2g10080, Tp7g01540, Tp6g30440, Tp2g16950, Tp4g18880, Tp6g22530, Tp1g05320, Tp5g26690, Tp3g30310, Tp1g05310, Tp6g21530, Tp4g12750, Tp4g18420, Tp5g26520,
Tp1g30340, Tp7g11510, Tp2g25350, Tp2g20150, Tp3g15790, Tp7g19500, Tp7g28060, Tp1g39330, Tp7g36760, Tp6g35550, Tp1g21770, Tp1g00070, Tp3g19540, Tp5g09920, Tp2g20600, Tp4g18150, Tp4g25460, Tp5g26250, Tp3g18620, Tp5g21700, Tp5g32860, Tp1g22550, Tp5g35510, Tp3g03850, Tp1g21010,
Tp6g24210, Tp5g23070, Tp7g17250, Tp3g04970, Tp3g31600, Tp6g15210, Tp6g21010, Tp2g27050, Tp4g00650, Tp3g30320, Tp3g05650, Tp5g02100, Tp3g27920, Tp6g05920, Tp6g37320, Tp5g01120, Tp1g00710, Tp4g17000, Tp6g18940, Tp1g32320, Tp7g24760, Tp1g01360, Tp5g13170, Tp5g36030, Tp6g24000,
Tp5g15860, Tp7g37420, Tp5g23330, Tp1g24130, Tp6g18740, Tp1g28560, Tp3g22960, Tp2g22640, Tp2g21810, Tp6g02910, Tp4g11090, Tp7g37460, Tp1g06860, Tp1g16240, Tp1g35300, Tp3g05610, Tp2g04040, Tp4g02520, Tp3g19340, Tp1g27770, Tp6g03910, Tp4g27940, Tp1g24060, Tp6g17990, Tp1g13440,
Tp1g26250, Tp7g33990, Tp1g23430, Tp6g07440, Tp5g16270, Tp1g07700, Tp2g24400, Tp2g20800, Tp5g00270, Tp6g40410, Tp6g22000, Tp7g35890, Tp6g17980, Tp1g01380, Tp3g14040, Tp1g16720, Tp6g35240, Tp6g16800, Tp3g14970, Tp1g01640, Tp7g13330, Tp3g20030, Tp2g16660, Tp3g10960, Tp5g15230,
Tp6g22330, Tp3g00070, Tp6g17940, Tp4g25470, Tp6g35340, Tp5g22620, Tp7g30180, Tp4g21330, Tp1g15820, Tp6g33560, Tp3g32040, Tp7g37450, Tp5g03210, Tp7g13890, Tp2g04030, Tp2g11710, Tp5g27210, Tp3g33770, Tp3g12650, Tp4g16530, Tp3g30040, Tp3g00360, Tp4g21200, Tp2g14420, Tp3g13120,
Tp7g21350, Tp7g10460, Tp6g36140, Tp6g32130, Tp3g12580, Tp1g18650, Tp4g21210, Tp2g20000, Tp6g40910, Tp5g27170, Tp7g35740, Tp7g22770, Tp5g06830, Tp2g25790, Tp5g24860, Tp2g19600, Tp2g12270, Tp2g23730, Tp3g20520, Tp6g31130, Tp5g14050, Tp1g16960, Tp4g01680, Tp4g22060, Tp6g30690,
Tp2g18970, Tp7g26860, Tp6g26130, Tp2g16330, Tp5g34040, Tp1g26490, Tp2g07790, Tp4g21260, Tp2g26110, Tp6g02210, Tp2g01230, Tp2g18650, Tp4g01020, Tp1g16740, Tp7g23640, Tp6g18150, Tp5g33680, Tp6g25520, Tp2g05740, Tp4g29780, Tp1g08370, Tp2g12590, Tp6g14740, Tp6g31560

Regulon: Tp1g29770 targets
